Organism: Lactuca sativa
Source: MapMan bin assignment (PLAZA 5.0)

Genes assigned to this bin (1):
- Lsat_1_v5_gn_2_92000

MapMan bin: Carbohydrate metabolism > starch metabolism > degradation > dephosphorylation > alpha-amylase-binding scaffold protein (LSF1)
Identifier: 3.2.3.2.3
Parent bin: Carbohydrate metabolism > starch metabolism > degradation > dephosphorylation
